Organism: Lotus japonicus
Source: MapMan bin assignment (MapMan store resource 543)

Genes assigned to this bin (1):
- rps8 (30S ribosomal protein S8)

MapMan bin: Protein biosynthesis > organelle machinery > plastidial ribosome biogenesis > small ribosomal subunit proteome > component uS8c
Identifier: 17.6.2.3.8
Parent bin: Protein biosynthesis > organelle machinery > plastidial ribosome biogenesis > small ribosomal subunit proteome
